Organism: Eutrema salsugineum
Source: PlantRegMap
Method: promoter scan with the factor's binding motif, no further support

Genes with the motif in their promoter (207):
Thhalv10025874m.g, Thhalv10029145m.g, Thhalv10010478m.g, Thhalv10004158m.g, Thhalv10027005m.g, Thhalv10025442m.g, Thhalv10024500m.g, Thhalv10003939m.g, Thhalv10016472m.g, Thhalv10001766m.g, Thhalv10009400m.g, Thhalv10015481m.g, Thhalv10005702m.g, Thhalv10006044m.g, Thhalv10003352m.g, Thhalv10026904m.g, Thhalv10021355m.g, Thhalv10000401m.g, Thhalv10005809m.g, Thhalv10005076m.g, Thhalv10000680m.g, Thhalv10000740m.g, Thhalv10022191m.g, Thhalv10018981m.g, Thhalv10023072m.g,
Thhalv10006908m.g, Thhalv10027073m.g, Thhalv10009855m.g, Thhalv10001266m.g, Thhalv10022160m.g, Thhalv10015345m.g, Thhalv10013967m.g, Thhalv10028761m.g, Thhalv10002155m.g, Thhalv10019712m.g, Thhalv10015850m.g, Thhalv10018840m.g, Thhalv10013870m.g, Thhalv10004426m.g, Thhalv10027052m.g, Thhalv10006532m.g, Thhalv10017605m.g, Thhalv10024512m.g, Thhalv10003493m.g, Thhalv10019673m.g, Thhalv10016539m.g, Thhalv10008200m.g, Thhalv10005268m.g, Thhalv10008579m.g, Thhalv10015844m.g,
Thhalv10014075m.g, Thhalv10014961m.g, Thhalv10024481m.g, Thhalv10017979m.g, Thhalv10029211m.g, Thhalv10000459m.g, Thhalv10004332m.g, Thhalv10010987m.g, Thhalv10001985m.g, Thhalv10011438m.g, Thhalv10016667m.g, Thhalv10028096m.g, Thhalv10017939m.g, Thhalv10026818m.g, Thhalv10006966m.g, Thhalv10013452m.g, Thhalv10025146m.g, Thhalv10017492m.g, Thhalv10008134m.g, Thhalv10005495m.g, Thhalv10000318m.g, Thhalv10011914m.g, Thhalv10004978m.g, Thhalv10014993m.g, Thhalv10007287m.g,
Thhalv10015543m.g, Thhalv10002456m.g, Thhalv10005547m.g, Thhalv10023591m.g, Thhalv10004114m.g, Thhalv10021675m.g, Thhalv10009362m.g, Thhalv10000981m.g, Thhalv10028648m.g, Thhalv10014989m.g, Thhalv10027934m.g, Thhalv10008142m.g, Thhalv10000726m.g, Thhalv10005559m.g, Thhalv10002611m.g, Thhalv10009983m.g, Thhalv10000431m.g, Thhalv10009435m.g, Thhalv10024064m.g, Thhalv10024430m.g, Thhalv10027569m.g, Thhalv10022984m.g, Thhalv10027194m.g, Thhalv10024541m.g, Thhalv10013753m.g,
Thhalv10003153m.g, Thhalv10024648m.g, Thhalv10007757m.g, Thhalv10002971m.g, Thhalv10027888m.g, Thhalv10020423m.g, Thhalv10015702m.g, Thhalv10028344m.g, Thhalv10001853m.g, Thhalv10024398m.g, Thhalv10019431m.g, Thhalv10008588m.g, Thhalv10024222m.g, Thhalv10005125m.g, Thhalv10008337m.g, Thhalv10026456m.g, Thhalv10026461m.g, Thhalv10017912m.g, Thhalv10003879m.g, Thhalv10021493m.g, Thhalv10016193m.g, Thhalv10017929m.g, Thhalv10023510m.g, Thhalv10013480m.g, Thhalv10004647m.g,
Thhalv10024177m.g, Thhalv10003334m.g, Thhalv10029033m.g, Thhalv10007254m.g, Thhalv10021461m.g, Thhalv10008150m.g, Thhalv10003768m.g, Thhalv10028196m.g, Thhalv10004375m.g, Thhalv10014694m.g, Thhalv10002497m.g, Thhalv10006988m.g, Thhalv10024233m.g, Thhalv10005766m.g, Thhalv10017704m.g, Thhalv10016652m.g, Thhalv10018415m.g, Thhalv10011530m.g, Thhalv10020568m.g, Thhalv10000358m.g, Thhalv10001264m.g, Thhalv10013878m.g, Thhalv10024213m.g, Thhalv10011433m.g, Thhalv10024446m.g,
Thhalv10027767m.g, Thhalv10028329m.g, Thhalv10008046m.g, Thhalv10017534m.g, Thhalv10010592m.g, Thhalv10011843m.g, Thhalv10026286m.g, Thhalv10021434m.g, Thhalv10019902m.g, Thhalv10016463m.g, Thhalv10003950m.g, Thhalv10023991m.g, Thhalv10027108m.g, Thhalv10012474m.g, Thhalv10010092m.g, Thhalv10020667m.g, Thhalv10028961m.g, Thhalv10021697m.g, Thhalv10006953m.g, Thhalv10020544m.g, Thhalv10007888m.g, Thhalv10019060m.g, Thhalv10014211m.g, Thhalv10009692m.g, Thhalv10007602m.g,
Thhalv10022570m.g, Thhalv10007022m.g, Thhalv10012602m.g, Thhalv10027063m.g, Thhalv10028338m.g, Thhalv10017788m.g, Thhalv10029416m.g, Thhalv10029230m.g, Thhalv10025849m.g, Thhalv10007323m.g, Thhalv10004010m.g, Thhalv10001974m.g, Thhalv10014910m.g, Thhalv10008184m.g, Thhalv10006462m.g, Thhalv10002304m.g, Thhalv10010731m.g, Thhalv10014692m.g, Thhalv10001837m.g, Thhalv10017697m.g, Thhalv10014033m.g, Thhalv10013770m.g, Thhalv10014999m.g, Thhalv10002254m.g, Thhalv10007766m.g,
Thhalv10015448m.g, Thhalv10000865m.g, Thhalv10024447m.g, Thhalv10003286m.g, Thhalv10018021m.g, Thhalv10001732m.g, Thhalv10026898m.g

Regulon: Thhalv10013081m.g targets
